Pyridoxal 5'-phosphate salvage in Meloidogyne hapla

Class: Cofactor metabolism. Proteins placed by automatic annotation (unreviewed entries).

Sub-pathway: pyridoxal 5'-phosphate from pyridoxal
Step 1 of 1: pyridoxal kinase (EC 2.7.1.35). Genes: A0A1I8BVC1
  pyridoxal + ATP = pyridoxal 5'-phosphate + ADP + H(+) [RHEA:10224]
  pyridoxine + ATP = pyridoxine 5'-phosphate + ADP + H(+) [RHEA:25108]
  pyridoxamine + ATP = pyridoxamine 5'-phosphate + ADP + H(+) [RHEA:25104]

Not placed at a step:
Other members. Genes: A0A1I8BGG2
